Entner-Doudoroff pathway in Phenylobacterium kunshanense

Class: Carbohydrate metabolism. Proteins placed by automatic annotation (unreviewed entries).

Member: phosphogluconate dehydratase (EC 4.2.1.12). Genes: edd (DJ019_04740, A0A328BID4)
  6-phospho-D-gluconate = 2-dehydro-3-deoxy-6-phospho-D-gluconate + H2O [RHEA:17277]
